# Cell wall organisation > cellulose > cellulose synthase complex (CSC) > microtubule-dependent CSC insertion

Organism: Durio zibethinus
Source: MapMan bin assignment (PLAZA 5.0)

Cell wall organisation > cellulose > cellulose synthase complex (CSC) > microtubule-dependent CSC insertion > microtubule-interacting protein (CC) (4):
Duzib041G0442, Duzib116G0133, Duzib187G0677, Duzib264G0236

Cell wall organisation > cellulose > cellulose synthase complex (CSC) > microtubule-dependent CSC insertion > regulatory protein (CSI) (4):
Duzib041G0734 Duzib093G1056 Duzib147G0932 Duzib264G0503

Cell wall organisation > cellulose > cellulose synthase complex (CSC) > microtubule-dependent CSC insertion > regulatory protein (CMU) (9):
- Duzib068G0745
- Duzib084G0465
- Duzib084G0694
- Duzib133G1088
- Duzib138G0462
- Duzib147G0194
- Duzib187G1892
- Duzib205G0353
- Duzib205G0481

Cell wall organisation > cellulose > cellulose synthase complex (CSC) > microtubule-dependent CSC insertion > matrix polysaccharide-trafficking kinesin (FRA) (4):
- Duzib041G0597
- Duzib093G1694
- Duzib147G0155
- Duzib264G0030

Identifier: 21.1.1.4
Parent bin: Cell wall organisation > cellulose > cellulose synthase complex (CSC)
Child terms with annotated genes: Cell wall organisation > cellulose > cellulose synthase complex (CSC) > microtubule-dependent CSC insertion > microtubule-interacting protein (CC) (4); Cell wall organisation > cellulose > cellulose synthase complex (CSC) > microtubule-dependent CSC insertion > regulatory protein (CSI) (4); Cell wall organisation > cellulose > cellulose synthase complex (CSC) > microtubule-dependent CSC insertion > regulatory protein (CMU) (9); Cell wall organisation > cellulose > cellulose synthase complex (CSC) > microtubule-dependent CSC insertion > matrix polysaccharide-trafficking kinesin (FRA) (4)
